# Vitamin B6 metabolism - Picrophilus oshimae
KEGG pathway pto00750
Organism: Picrophilus oshimae (Prokaryotes > Archaea > Thermoplasmatota > Picrophilus)
Genes are placed on KEGG's reference pathway by orthology. The organism may not use every step.
Class: Metabolism > Metabolism of cofactors and vitamins

[Reactions]
D-Ribose 5-phosphate + D-Glyceraldehyde 3-phosphate + L-Glutamine => Pyridoxal phosphate. D-Ribose 5-phosphate + D-Glyceraldehyde 3-phosphate + L-Glutamine <=> Pyridoxal phosphate + L-Glutamate + 3 H2O + Orthophosphate (R10089, EC 4.3.3.6). Catalysed by pyridoxal 5'-phosphate synthase pdxS subunit: PTO0279; pyridoxal 5'-phosphate synthase pdxT subunit: PTO0504.
O-Phospho-4-hydroxy-L-threonine => 4-Hydroxy-L-threonine. O-Phospho-4-hydroxy-L-threonine + H2O <=> 4-Hydroxy-L-threonine + Orthophosphate (R05086, EC 4.2.3.1). Catalysed by threonine synthase: PTO0564, PTO0418, PTO1040.

[Modules complete in this genome]
Pyridoxal phosphate biosynthesis, R5P + glyceraldehyde-3P + glutamine => pyridoxal-P (M00916)
